A KEGG organism pathway
Organism: Spongiibacter taiwanensis (Prokaryotes > Bacteria > other Gammaproteobacteria > Spongiibacter)
Derived from the reference map by orthology, which does not show that the pathway is active here.
Only part of this genome's gene assignments is listed here.

## Reactions
- O-1-Alk-1-enyl-2-acyl-sn-glycero-3-phosphoethanolamine => 1-(1-Alkenyl)-sn-glycero-3-phosphoethanolamine. O-1-Alk-1-enyl-2-acyl-sn-glycero-3-phosphoethanolamine + H2O <=> 1-(1-Alkenyl)-sn-glycero-3-phosphoethanolamine + Carboxylate (R07379, EC 3.1.1.4). Catalysed by TAG lipase / steryl ester hydrolase / phospholipase A2 / LPA acyltransferase: NCG89_02665, NCG89_14390.
- 1-Radyl-2-acyl-sn-glycero-3-phosphocholine => 1-Organyl-2-lyso-sn-glycero-3-phosphocholine. 1-Radyl-2-acyl-sn-glycero-3-phosphocholine + H2O <=> 1-Organyl-2-lyso-sn-glycero-3-phosphocholine + Carboxylate (R07387, EC 3.1.1.4). Catalysed by TAG lipase / steryl ester hydrolase / phospholipase A2 / LPA acyltransferase: NCG89_02665, NCG89_14390.

The pathway described above: Ether lipid metabolism - Spongiibacter taiwanensis
KEGG pathway staw00565
Class: Metabolism > Lipid metabolism
